AMP biosynthesis via salvage pathway in Antarcticibacterium flavum

Class: Purine metabolism. Proteins placed by automatic annotation (unreviewed entries).

Sub-pathway: AMP from ADP
Step 1 of 1: adenylate kinase (EC 2.7.4.3). Genes: adk (FHG64_07230, A0A5B7X3D9)
  AMP + ATP = 2 ADP [RHEA:12973]

Sub-pathway: AMP from adenine
Step 1 of 1: adenine phosphoribosyltransferase (EC 2.4.2.7). Genes: apt (FHG64_05030, A0A5B7X271)
  AMP + diphosphate = 5-phospho-alpha-D-ribose 1-diphosphate + adenine [RHEA:16609]
